# Two-component system - Kaistella daneshvariae
KEGG pathway kda02020
Organism: Kaistella daneshvariae (Prokaryotes > Bacteria > Bacteroidota > Kaistella)
The steps and any description are KEGG's general ones. This genome's genes are matched to them by orthology.
Only part of this genome's gene assignments is listed here.
Class: Environmental Information Processing > Signal transduction

Two-component signal transduction systems enable bacteria to sense, respond, and adapt to changes in their environment or in their intracellular state. Each two-component system consists of a sensor protein-histidine kinase (HK) and a response regulator (RR). In the prototypical two-component pathway, the sensor HK phosphorylates its own conserved His residue in response to a signal(s) in the environment. Subsequently, the phosphoryl group of HK is transferred onto a specific Asp residue on the RR. The activated RR can then effect changes in cellular physiology, often by regulating gene expression. Two-component pathways thus often enable cells to sense and respond to stimuli by inducing changes in transcription.

[Interactions and regulation (reference wiring, genes placed by orthology)]
Orthophosphate is linked to EIB71_03880 [phoR] (relation type not given).

[Genes]
EIB71_01760: cytochrome oxidase subunit I [K00404; EC 7.1.1.9]
EIB71_09190: protein-glutamate O-methyltransferase CheR [K00575; EC 2.1.1.80]
EIB71_11150: acetyl-CoA C-acyltransferase [K00626; EC 2.3.1.9]
EIB71_04880: glutaminase [K01425; EC 3.5.1.2]
EIB71_04810: glutamine synthetase type III [K01915; EC 6.3.1.2]
EIB71_02325: polysaccharide export protein [K01991]
EIB71_02640: polysaccharide export protein [K01991]
EIB71_05675: gliding motility protein [K01991]
dnaA (EIB71_01170): chromosomal replication initiator protein [K02313]
rpoN (EIB71_01850): RNA polymerase sigma-54 factor [K03092]
EIB71_09195: chemotaxis protein CheB [K03412; EC 3.1.1.61, 3.5.1.44]
EIB71_03185: PDZ domain-containing protein [K04771; EC 3.4.21.107]
uraH (EIB71_07850): hydroxyisourate hydrolase [K07127; EC 3.5.2.17]
EIB71_03880: sensor histidine kinase [K07636; EC 2.7.13.3]
EIB71_06580: fatty acid desaturase [K10255; EC 1.14.19.23, 1.14.19.45]
EIB71_07270: GAF domain-containing protein [K11354; EC 2.7.13.3]
EIB71_04435: TolC family protein [K12340]
EIB71_10305: TolC family protein [K12340]
EIB71_10390: TolC family protein [K12340]
ccoN (EIB71_05455): cytochrome-c oxidase, cbb3-type subunit I [K15862; EC 7.1.1.9]
EIB71_02320: polysaccharide biosynthesis tyrosine autokinase [K16692; EC 2.7.10.3]
EIB71_02635: polysaccharide biosynthesis tyrosine autokinase [K16692; EC 2.7.10.3]
EIB71_05680: polysaccharide biosynthesis tyrosine autokinase [K16692; EC 2.7.10.3]
EIB71_01165: low molecular weight phosphotyrosine protein phosphatase [K25307; EC 3.1.3.48]
